# Fatty acid biosynthesis - Pseudomonas nunensis
KEGG pathway pnb00061
Organism: Pseudomonas nunensis (Prokaryotes > Bacteria > other Gammaproteobacteria > Pseudomonas)
The steps and any description are KEGG's general ones. This genome's genes are matched to them by orthology.
Only part of this genome's gene assignments is listed here.
Class: Metabolism > Lipid metabolism

Fatty acid biosynthesis, elongation (module M00083, complete in this genome)
1. Acetyl-[acyl-carrier protein] + Malonyl-[acyl-carrier protein] => Acetoacetyl-[acp]. Acetyl-[acyl-carrier protein] + Malonyl-[acyl-carrier protein] <=> Acetoacetyl-[acp] + CO2 + Acyl-carrier protein (R04355, EC 2.3.1.41). Catalysed by 3-oxoacyl-[acyl-carrier-protein] synthase I: fabB (NK667_03265), NK667_25040.
2. Acetoacetyl-[acp] <=> (3R)-3-Hydroxybutanoyl-[acyl-carrier protein]. (3R)-3-Hydroxybutanoyl-[acyl-carrier protein] + NADP+ <=> Acetoacetyl-[acp] + NADPH + H+ (R04533, EC 1.1.1.100). Catalysed by 3-oxoacyl-[acyl-carrier protein] reductase: NK667_01730.
3. (3R)-3-Hydroxybutanoyl-[acyl-carrier protein] <=> But-2-enoyl-[acyl-carrier protein]. (3R)-3-Hydroxybutanoyl-[acyl-carrier protein] <=> But-2-enoyl-[acyl-carrier protein] + H2O (R04428, EC 4.2.1.59). Catalysed by 3-hydroxyacyl-[acyl-carrier protein] dehydratase / trans-2-decenoyl-[acyl-carrier protein] isomerase: fabA (NK667_03270); 3-hydroxyacyl-[acyl-carrier-protein] dehydratase: fabZ (NK667_21575).
4. But-2-enoyl-[acyl-carrier protein] <=> Butyryl-[acp]. Butyryl-[acp] + NAD+ <=> But-2-enoyl-[acyl-carrier protein] + NADH + H+ (R04429, EC 1.3.1.9). Catalysed by enoyl-[acyl-carrier protein] reductase I: fabI (NK667_13685). Alternatively: Butyryl-[acp] + NADP+ <=> But-2-enoyl-[acyl-carrier protein] + NADPH + H+ (R04430, EC 1.3.1.10). Catalysed by enoyl-[acyl-carrier protein] reductase I: fabI.
5. Butyryl-[acp] + Malonyl-[acyl-carrier protein] => 3-Oxohexanoyl-[acp]. Butyryl-[acp] + Malonyl-[acyl-carrier protein] <=> 3-Oxohexanoyl-[acp] + CO2 + Acyl-carrier protein (R04952, EC 2.3.1.41). Catalysed by 3-oxoacyl-[acyl-carrier-protein] synthase I: fabB, NK667_25040.
6. 3-Oxohexanoyl-[acp] <=> (3R)-3-Hydroxyhexanoyl-[acyl-carrier protein]. (3R)-3-Hydroxyhexanoyl-[acyl-carrier protein] + NADP+ <=> 3-Oxohexanoyl-[acp] + NADPH + H+ (R04953, EC 1.1.1.100). Catalysed by 3-oxoacyl-[acyl-carrier protein] reductase: NK667_01730.
7. (3R)-3-Hydroxyhexanoyl-[acyl-carrier protein] <=> trans-Hex-2-enoyl-[acp]. (3R)-3-Hydroxyhexanoyl-[acyl-carrier protein] <=> trans-Hex-2-enoyl-[acp] + H2O (R04954, EC 4.2.1.59). Catalysed by 3-hydroxyacyl-[acyl-carrier protein] dehydratase / trans-2-decenoyl-[acyl-carrier protein] isomerase: fabA; 3-hydroxyacyl-[acyl-carrier-protein] dehydratase: fabZ.
8. trans-Hex-2-enoyl-[acp] <=> Hexanoyl-[acp]. Hexanoyl-[acp] + NAD+ <=> trans-Hex-2-enoyl-[acp] + NADH + H+ (R04955, EC 1.3.1.9). Catalysed by enoyl-[acyl-carrier protein] reductase I: fabI. Alternatively: Hexanoyl-[acp] + NADP+ <=> trans-Hex-2-enoyl-[acp] + NADPH + H+ (R04956, EC 1.3.1.10). Catalysed by enoyl-[acyl-carrier protein] reductase I: fabI.
9. Hexanoyl-[acp] + Malonyl-[acyl-carrier protein] => 3-Oxooctanoyl-[acp]. Hexanoyl-[acp] + Malonyl-[acyl-carrier protein] <=> 3-Oxooctanoyl-[acp] + CO2 + Acyl-carrier protein (R04957, EC 2.3.1.41). Catalysed by 3-oxoacyl-[acyl-carrier-protein] synthase I: fabB, NK667_25040.
10. 3-Oxooctanoyl-[acp] <=> (3R)-3-Hydroxyoctanoyl-[acyl-carrier protein]. (3R)-3-Hydroxyoctanoyl-[acyl-carrier protein] + NADP+ <=> 3-Oxooctanoyl-[acp] + NADPH + H+ (R04536, EC 1.1.1.100). Catalysed by 3-oxoacyl-[acyl-carrier protein] reductase: NK667_01730.
11. (3R)-3-Hydroxyoctanoyl-[acyl-carrier protein] <=> trans-Oct-2-enoyl-[acp]. (3R)-3-Hydroxyoctanoyl-[acyl-carrier protein] <=> trans-Oct-2-enoyl-[acp] + H2O (R04537, EC 4.2.1.59). Catalysed by 3-hydroxyacyl-[acyl-carrier protein] dehydratase / trans-2-decenoyl-[acyl-carrier protein] isomerase: fabA; 3-hydroxyacyl-[acyl-carrier-protein] dehydratase: fabZ.
12. trans-Oct-2-enoyl-[acp] <=> Octanoyl-[acp]. Octanoyl-[acp] + NAD+ <=> trans-Oct-2-enoyl-[acp] + NADH + H+ (R04958, EC 1.3.1.9). Catalysed by enoyl-[acyl-carrier protein] reductase I: fabI. Alternatively: Octanoyl-[acp] + NADP+ <=> trans-Oct-2-enoyl-[acp] + NADPH + H+ (R04959, EC 1.3.1.10). Catalysed by enoyl-[acyl-carrier protein] reductase I: fabI.
13. Octanoyl-[acp] + Malonyl-[acyl-carrier protein] => 3-Oxodecanoyl-[acp]. Octanoyl-[acp] + Malonyl-[acyl-carrier protein] <=> 3-Oxodecanoyl-[acp] + CO2 + Acyl-carrier protein (R04960, EC 2.3.1.41). Catalysed by 3-oxoacyl-[acyl-carrier-protein] synthase I: fabB, NK667_25040.
14. 3-Oxodecanoyl-[acp] <=> (3R)-3-Hydroxydecanoyl-[acyl-carrier protein]. (3R)-3-Hydroxydecanoyl-[acyl-carrier protein] + NADP+ <=> 3-Oxodecanoyl-[acp] + NADPH (R04534, EC 1.1.1.100). Catalysed by 3-oxoacyl-[acyl-carrier protein] reductase: NK667_01730.
15. (3R)-3-Hydroxydecanoyl-[acyl-carrier protein] <=> trans-Dec-2-enoyl-[acp]. (3R)-3-Hydroxydecanoyl-[acyl-carrier protein] <=> trans-Dec-2-enoyl-[acp] + H2O (R04535, EC 4.2.1.59). Catalysed by 3-hydroxyacyl-[acyl-carrier protein] dehydratase / trans-2-decenoyl-[acyl-carrier protein] isomerase: fabA; 3-hydroxyacyl-[acyl-carrier-protein] dehydratase: fabZ.
16. trans-Dec-2-enoyl-[acp] <=> Decanoyl-[acp]. Decanoyl-[acp] + NAD+ <=> trans-Dec-2-enoyl-[acp] + NADH + H+ (R04961, EC 1.3.1.9). Catalysed by enoyl-[acyl-carrier protein] reductase I: fabI. Alternatively: Decanoyl-[acp] + NADP+ <=> trans-Dec-2-enoyl-[acp] + NADPH + H+ (R04962, EC 1.3.1.10). Catalysed by enoyl-[acyl-carrier protein] reductase I: fabI.
17. Decanoyl-[acp] + Malonyl-[acyl-carrier protein] => 3-Oxododecanoyl-[acp]. Decanoyl-[acp] + Malonyl-[acyl-carrier protein] <=> 3-Oxododecanoyl-[acp] + CO2 + Acyl-carrier protein (R04963, EC 2.3.1.41). Catalysed by 3-oxoacyl-[acyl-carrier-protein] synthase I: fabB, NK667_25040.
18. 3-Oxododecanoyl-[acp] <=> (3R)-3-Hydroxydodecanoyl-[acyl-carrier protein]. (3R)-3-Hydroxydodecanoyl-[acyl-carrier protein] + NADP+ <=> 3-Oxododecanoyl-[acp] + NADPH + H+ (R04964, EC 1.1.1.100). Catalysed by 3-oxoacyl-[acyl-carrier protein] reductase: NK667_01730.
19. (3R)-3-Hydroxydodecanoyl-[acyl-carrier protein] <=> trans-Dodec-2-enoyl-[acp]. (3R)-3-Hydroxydodecanoyl-[acyl-carrier protein] <=> trans-Dodec-2-enoyl-[acp] + H2O (R04965, EC 4.2.1.59). Catalysed by 3-hydroxyacyl-[acyl-carrier protein] dehydratase / trans-2-decenoyl-[acyl-carrier protein] isomerase: fabA; 3-hydroxyacyl-[acyl-carrier-protein] dehydratase: fabZ.
20. trans-Dodec-2-enoyl-[acp] <=> Dodecanoyl-[acyl-carrier protein]. Dodecanoyl-[acyl-carrier protein] + NAD+ <=> trans-Dodec-2-enoyl-[acp] + NADH + H+ (R04724, EC 1.3.1.9). Catalysed by enoyl-[acyl-carrier protein] reductase I: fabI. Alternatively: Dodecanoyl-[acyl-carrier protein] + NADP+ <=> trans-Dodec-2-enoyl-[acp] + NADPH + H+ (R04725, EC 1.3.1.10). Catalysed by enoyl-[acyl-carrier protein] reductase I: fabI.
21. Dodecanoyl-[acyl-carrier protein] + Malonyl-[acyl-carrier protein] => 3-Oxotetradecanoyl-[acp]. Dodecanoyl-[acyl-carrier protein] + Malonyl-[acyl-carrier protein] <=> 3-Oxotetradecanoyl-[acp] + CO2 + Acyl-carrier protein (R04726, EC 2.3.1.41). Catalysed by 3-oxoacyl-[acyl-carrier-protein] synthase I: fabB, NK667_25040.
22. 3-Oxotetradecanoyl-[acp] <=> (3R)-3-Hydroxytetradecanoyl-[acyl-carrier protein]. (3R)-3-Hydroxytetradecanoyl-[acyl-carrier protein] + NADP+ <=> 3-Oxotetradecanoyl-[acp] + NADPH + H+ (R04566, EC 1.1.1.100). Catalysed by 3-oxoacyl-[acyl-carrier protein] reductase: NK667_01730.
23. (3R)-3-Hydroxytetradecanoyl-[acyl-carrier protein] <=> trans-Tetradec-2-enoyl-[acp]. (3R)-3-Hydroxytetradecanoyl-[acyl-carrier protein] <=> trans-Tetradec-2-enoyl-[acp] + H2O (R04568, EC 4.2.1.59). Catalysed by 3-hydroxyacyl-[acyl-carrier protein] dehydratase / trans-2-decenoyl-[acyl-carrier protein] isomerase: fabA; 3-hydroxyacyl-[acyl-carrier-protein] dehydratase: fabZ.
24. trans-Tetradec-2-enoyl-[acp] <=> Tetradecanoyl-[acp]. Tetradecanoyl-[acp] + NAD+ <=> trans-Tetradec-2-enoyl-[acp] + NADH + H+ (R04966, EC 1.3.1.9). Catalysed by enoyl-[acyl-carrier protein] reductase I: fabI. Alternatively: Tetradecanoyl-[acp] + NADP+ <=> trans-Tetradec-2-enoyl-[acp] + NADPH + H+ (R04967, EC 1.3.1.10). Catalysed by enoyl-[acyl-carrier protein] reductase I: fabI.
25. Tetradecanoyl-[acp] + Malonyl-[acyl-carrier protein] => 3-Oxohexadecanoyl-[acp]. Tetradecanoyl-[acp] + Malonyl-[acyl-carrier protein] <=> 3-Oxohexadecanoyl-[acp] + CO2 + Acyl-carrier protein (R04968, EC 2.3.1.41). Catalysed by 3-oxoacyl-[acyl-carrier-protein] synthase I: fabB, NK667_25040.
26. 3-Oxohexadecanoyl-[acp] <=> (3R)-3-Hydroxypalmitoyl-[acyl-carrier protein]. (3R)-3-Hydroxypalmitoyl-[acyl-carrier protein] + NADP+ <=> 3-Oxohexadecanoyl-[acp] + NADPH + H+ (R04543, EC 1.1.1.100). Catalysed by 3-oxoacyl-[acyl-carrier protein] reductase: NK667_01730.
27. (3R)-3-Hydroxypalmitoyl-[acyl-carrier protein] <=> trans-Hexadec-2-enoyl-[acp]. (3R)-3-Hydroxypalmitoyl-[acyl-carrier protein] <=> trans-Hexadec-2-enoyl-[acp] + H2O (R04544, EC 4.2.1.59). Catalysed by 3-hydroxyacyl-[acyl-carrier protein] dehydratase / trans-2-decenoyl-[acyl-carrier protein] isomerase: fabA; 3-hydroxyacyl-[acyl-carrier-protein] dehydratase: fabZ.
28. trans-Hexadec-2-enoyl-[acp] <=> Hexadecanoyl-[acp]. Hexadecanoyl-[acp] + NAD+ <=> trans-Hexadec-2-enoyl-[acp] + NADH + H+ (R04969, EC 1.3.1.9). Catalysed by enoyl-[acyl-carrier protein] reductase I: fabI. Alternatively: Hexadecanoyl-[acp] + NADP+ <=> trans-Hexadec-2-enoyl-[acp] + NADPH + H+ (R04970, EC 1.3.1.10). Catalysed by enoyl-[acyl-carrier protein] reductase I: fabI.

Fatty acid biosynthesis, initiation (module M00082, partly present)
1. Acetyl-CoA <=> Malonyl-CoA. ATP + Acetyl-CoA + HCO3- <=> ADP + Orthophosphate + Malonyl-CoA (R00742, EC 6.4.1.2). Catalysed by acetyl-CoA carboxylase, biotin carboxylase subunit: accC (NK667_24035); acetyl-CoA carboxylase carboxyl transferase subunit alpha: NK667_21550; acetyl-CoA carboxylase carboxyl transferase subunit beta: accD (NK667_16735); acetyl-CoA carboxylase biotin carboxyl carrier protein: accB (NK667_24030).
2. Malonyl-CoA => Malonyl-[acyl-carrier protein]. Malonyl-CoA + Acyl-carrier protein <=> CoA + Malonyl-[acyl-carrier protein] (R01626, EC 2.3.1.39). Catalysed by [acyl-carrier-protein] S-malonyltransferase: fabD (NK667_03560).
3. From the substrate of step 1: Acetyl-CoA => Acetyl-[acyl-carrier protein]. Reaction R01624.
4. Acetyl-[acyl-carrier protein] + Malonyl-[acyl-carrier protein] => Acetoacetyl-[acp]. Reaction R04355 (fabB, NK667_25040), as in step 1 of module M00083.

Further reactions
Hexadecanoic acid => Palmitoyl-CoA. ATP + Hexadecanoic acid + CoA <=> AMP + Palmitoyl-CoA + Diphosphate (R01280, EC 6.2.1.3). Catalysed by long-chain-fatty-acid---CoA ligase: fadD2 (NK667_02515), fadD1 (NK667_02520), NK667_03305, NK667_20200.
Acyl-[acyl-carrier protein] + Malonyl-[acyl-carrier protein] => 3-Oxoacyl-[acyl-carrier protein]. Acyl-[acyl-carrier protein] + Malonyl-[acyl-carrier protein] <=> 3-Oxoacyl-[acyl-carrier protein] + CO2 + Acyl-carrier protein (R02768, EC 2.3.1.41). Catalysed by 3-oxoacyl-[acyl-carrier-protein] synthase I: fabB, NK667_25040.
3-Oxoacyl-[acyl-carrier protein] <=> (3R)-3-Hydroxyacyl-[acyl-carrier protein]. (3R)-3-Hydroxyacyl-[acyl-carrier protein] + NADP+ <=> 3-Oxoacyl-[acyl-carrier protein] + NADPH + H+ (R02767, EC 1.1.1.100). Catalysed by 3-oxoacyl-[acyl-carrier protein] reductase: NK667_01730.
(3R)-3-Hydroxyacyl-[acyl-carrier protein] <=> trans-2,3-Dehydroacyl-[acyl-carrier protein]. (3R)-3-Hydroxyacyl-[acyl-carrier protein] <=> trans-2,3-Dehydroacyl-[acyl-carrier protein] + H2O (R10208, EC 4.2.1.59). Catalysed by 3-hydroxyacyl-[acyl-carrier protein] dehydratase / trans-2-decenoyl-[acyl-carrier protein] isomerase: fabA; 3-hydroxyacyl-[acyl-carrier-protein] dehydratase: fabZ.
trans-2,3-Dehydroacyl-[acyl-carrier protein] <=> Acyl-[acyl-carrier protein]. Acyl-[acyl-carrier protein] + NAD+ <=> trans-2,3-Dehydroacyl-[acyl-carrier protein] + NADH + H+ (R01403, EC 1.3.1.9). Catalysed by enoyl-[acyl-carrier protein] reductase I: fabI.
trans-2,3-Dehydroacyl-[acyl-carrier protein] <=> Acyl-[acyl-carrier protein]. Acyl-[acyl-carrier protein] + NADP+ <=> trans-2,3-Dehydroacyl-[acyl-carrier protein] + NADPH + H+ (R01404, EC 1.3.1.10). Catalysed by enoyl-[acyl-carrier protein] reductase I: fabI.
Hexadecanoyl-[acp] + Malonyl-[acyl-carrier protein] => 3-Oxostearoyl-[acp]. Hexadecanoyl-[acp] + Malonyl-[acyl-carrier protein] <=> 3-Oxostearoyl-[acp] + Acyl-carrier protein + CO2 (R07762, EC 2.3.1.41). Catalysed by 3-oxoacyl-[acyl-carrier-protein] synthase I: fabB, NK667_25040.
3-Oxostearoyl-[acp] <=> (3R)-3-Hydroxyoctadecanoyl-[acyl-carrier protein]. 3-Oxostearoyl-[acp] + NADPH + H+ <=> (3R)-3-Hydroxyoctadecanoyl-[acyl-carrier protein] + NADP+ (R07763, EC 1.1.1.100). Catalysed by 3-oxoacyl-[acyl-carrier protein] reductase: NK667_01730.
(3R)-3-Hydroxyoctadecanoyl-[acyl-carrier protein] <=> (2E)-Octadecenoyl-[acp]. (3R)-3-Hydroxyoctadecanoyl-[acyl-carrier protein] <=> (2E)-Octadecenoyl-[acp] + H2O (R07764, EC 2.3.1.-, 4.2.1.-). Catalysed by 3-hydroxyacyl-[acyl-carrier-protein] dehydratase: fabZ.
(2E)-Octadecenoyl-[acp] <=> Octadecanoyl-[acyl-carrier protein]. (2E)-Octadecenoyl-[acp] + NADH + H+ <=> Octadecanoyl-[acyl-carrier protein] + NAD+ (R07765, EC 1.3.1.9). Catalysed by enoyl-[acyl-carrier protein] reductase I: fabI.
trans-Dec-2-enoyl-[acp] <=> cis-Dec-3-enoyl-[acp] (R07639, EC 5.3.3.14). Catalysed by 3-hydroxyacyl-[acyl-carrier protein] dehydratase / trans-2-decenoyl-[acyl-carrier protein] isomerase: fabA.
Long-chain fatty acid => Long-chain acyl-CoA. ATP + Long-chain fatty acid + CoA <=> AMP + Diphosphate + Long-chain acyl-CoA (R00390, EC 6.2.1.3). Catalysed by long-chain-fatty-acid---CoA ligase: fadD2, fadD1, NK667_03305, NK667_20200.

Modules complete in this genome
beta-Oxidation, acyl-CoA synthesis (M00086)
Fatty acid biosynthesis, elongation (M00083)
